A KEGG organism pathway
Organism: Pseudoalteromonas maricaloris DSM 15914 (Prokaryotes > Bacteria > other Gammaproteobacteria > Pseudoalteromonas)
Projected from a reference pathway through KEGG orthologs, so not all of it need apply to this organism.

Reaction sequence 1 (genes listed for only part of it)
Step 1: Triacylglycerol => 1,2-Diacyl-sn-glycerol. Triacylglycerol + H2O <=> 1,2-Diacyl-sn-glycerol + Fatty acid (R02250, EC 3.1.1.3). Catalysed by triacylglycerol lipase: R5H13_22440.
Step 2: 1,2-Diacyl-sn-glycerol => 1-Acylglycerol. 1,2-Diacyl-sn-glycerol + H2O <=> 1-Acylglycerol + Fatty acid (R02687, EC 3.1.1.3). Catalysed by triacylglycerol lipase: R5H13_22440.
Step 3: 1-Acylglycerol => Glycerol. Reaction R01351. No gene is listed for this step.

Further reactions
- sn-Glycerol 3-phosphate => 1-Acyl-sn-glycerol 3-phosphate. sn-Glycerol 3-phosphate + Acyl-CoA <=> 1-Acyl-sn-glycerol 3-phosphate + CoA (R00851, EC 2.3.1.15). Catalysed by glycerol-3-phosphate O-acyltransferase: plsB (R5H13_01110).
- 1-Acyl-sn-glycerol 3-phosphate => Phosphatidate. Phosphatidate + CoA <=> 1-Acyl-sn-glycerol 3-phosphate + Acyl-CoA (R02241, EC 2.3.1.51). Catalysed by 1-acyl-sn-glycerol-3-phosphate acyltransferase: R5H13_16105.
- Acyl phosphate + sn-Glycerol 3-phosphate => 1-Acyl-sn-glycerol 3-phosphate. Acyl phosphate + sn-Glycerol 3-phosphate <=> 1-Acyl-sn-glycerol 3-phosphate + Orthophosphate (R12241, EC 2.3.1.275). Catalysed by acyl phosphate:glycerol-3-phosphate acyltransferase: plsY (R5H13_15290).
- 1,2-Diacyl-sn-glycerol => Phosphatidate. ATP + 1,2-Diacyl-sn-glycerol <=> ADP + Phosphatidate (R02240, EC 2.7.1.107). Catalysed by diacylglycerol kinase (ATP): R5H13_11075, R5H13_15260.
- D-Glycerate => 3-Phospho-D-glycerate. ATP + D-Glycerate <=> ADP + 3-Phospho-D-glycerate (R01514, EC 2.7.1.31). Catalysed by D-glycerate 3-kinase: R5H13_19685.
- Acyl-[acyl-carrier protein] => Acyl phosphate. Acyl-[acyl-carrier protein] + Orthophosphate <=> Acyl phosphate + Acyl-carrier protein (R12240, EC 2.3.1.274). Catalysed by phosphate acyltransferase: plsX (R5H13_10835).

Name of this pathway: Glycerolipid metabolism - Pseudoalteromonas maricaloris DSM 15914
KEGG pathway pmaz00561
Class: Metabolism > Lipid metabolism
